Organism: Selaginella moellendorffii
Source: MapMan bin assignment (PLAZA 5.0)

Genes assigned to this bin (2):
- SMO203G0076
- SMO353G0315

MapMan bin: Vesicle trafficking > post-Golgi trafficking > clathrin coated vesicle (CCV) machinery > AP-2 cargo adaptor complex > large subunit alpha (AP2A)
Identifier: 22.3.1.3.1
Parent bin: Vesicle trafficking > post-Golgi trafficking > clathrin coated vesicle (CCV) machinery > AP-2 cargo adaptor complex
